Pathway: Glyoxylate and dicarboxylate metabolism - Schinkia acidoalkalinis CFF1
KEGG pathway sacl00630
Organism: Schinkia acidoalkalinis CFF1
The steps and any description are KEGG's general ones. This genome's genes are matched to them by orthology.
Only part of this genome's gene assignments is listed here.
Class: Metabolism > Carbohydrate metabolism

Reactions
- (R)-Methylmalonyl-CoA <=> Succinyl-CoA (R00833, EC 5.4.99.2). Catalysed by methylmalonyl-CoA mutase: scpA (ACNQFZ_17385).
- Glycine => Ammonia. Glycine + Tetrahydrofolate + NAD+ <=> 5,10-Methylenetetrahydrofolate + Ammonia + CO2 + NADH + H+ (R01221, EC 1.4.1.27). Catalysed by dihydrolipoyl dehydrogenase: lpdA (ACNQFZ_03910), lpdA (ACNQFZ_17360); glycine cleavage system T protein (aminomethyltransferase): gcvT (ACNQFZ_17100).
- Isocitrate => Glyoxylate. Isocitrate <=> Succinate + Glyoxylate (R00479, EC 4.1.3.1). Catalysed by isocitrate/methylisocitrate lyase: aceA (ACNQFZ_05905).
- N-Formylderivatives => Formate. 10-Formyltetrahydrofolate + H2O <=> Formate + Tetrahydrofolate (R00944, EC 3.5.1.10). Catalysed by formyltetrahydrofolate deformylase: purU (ACNQFZ_08890).
